Exchange and demand reactions in Shimwellia blattae DSM 4481 NBRC 105725
Subsystem of EMBL GEMs Shimwellia blattae DSM 4481 NBRC 105725, a genome-scale metabolic model of Shimwellia blattae DSM 4481 NBRC 105725. It holds 323 reactions.

Boundary reactions, extracellular space, both ways: (R)-Propane-1,2-diol; (S)-Propane-1,2-diol; D-Glucose; H2O; 1,4-alpha-D-glucan; 2',3'-Cyclic AMP; 2',3'-Cyclic CMP; 2',3'-Cyclic GMP; 2',3'-Cyclic UMP; Meso-2,6-Diaminoheptanedioate; H+; 2-Phosphoglycolate; D-Glycerate 2-phosphate; 3,4-Dihydroxyphenylacetaldehyde; L-Leucine; 3'-AMP; 3'-cmp; 3'-GMP; 3 Hydroxyphenylacetic acid; 3-Hydroxypropanoate; L-alanine-D-glutamate-meso-2,6-diaminoheptanedioate; 3-Phospho-D-glycerate; 3'-UMP; 4-Hydroxybenzoate; 4-Hydroxyphenylacetaldehyde; L-Alanine; 4-Hydroxy-L-threonine; Chloride; L-alanine-D-glutamate-meso-2,6-diaminoheptanedioate-D-alanine; 5-Dehydro-D-gluconate; 5-Methylthio-D-ribose; L-Arabinose; 4-Aminobutanoate; Acetoacetate; Acetaldehyde; N-Acetyl-D-galactosamine 1-phosphate; N-Acetyl-D-galactosamine; N-Acetyl-D-glucosamine 1-phosphate; N-Acetyl-D-glucosamine; Acetate; Choline; N-Acetyl-D-mannosamine; N-Acetylmuramate; N-Acetylneuraminate; 4-Amino-4-deoxy-L-arabinose modified core oligosaccharide lipid A; Cis-Aconitate; Phosphate; O-Acetyl-L-serine; R Acetoin; Adenosine; Inosine; Ammonium; Adenine; Agmatine; 2-Oxoglutarate; L-Malate; D-Alanyl-D-alanine; L-Asparagine; L-Cysteine; D-Alanine; L-Glutamine; Glycine; L-Serine; L-Threonine; L-Arginine; D-Allose; Allantoin; AMP; Cys-Gly; Maltose; Maltotriose; N-Acetyl-D-glucosamine(anhydrous)N-Acetylmuramic acid; D Arabinose; Fe3+; Arbutin; L-Lysine; Ornithine; L-Aspartate; L-Phenylalanine; Arsenite; Arsenate; Potassium; L-Proline; Beta-Alanine; Cellobiose; Methanol; Butanesulfonate; Butyrate (n-C4:0); Benzoate; Calcium; 1,5-Diaminopentane; N,N'-diacetylchitobiose; Citrate; Magnesium; Mn2+; Co2+; Zinc; Succinate; Formate; Cold adapted KDO(2)-lipid (A); Oxalate; CMP; CO2; Core oligosaccharide lipid A; Core oligosaccharide lipid A diphosphate; P-Cresol; L-Carnitine; Cytosine; Crotonobetaine; Cu2+; Cu+; Hydrogen cyanide; Cyanate; O2; D-Cysteine; L-Glutamate; Cytidine; Diacetyl; Deoxyadenosine; Deoxyinosine; DAMP; Decanoate (n-C10:0); DCMP; Deoxycytidine; Dodecanoate (n-C12:0); 2-Dehydro-3-deoxy-D-gluconate; DGMP; Deoxyguanosine; Dihydroxyacetone; DIMP; D-Lactate; Dimethyl sulfide; Dimethyl sulfoxide; Dopamine; Deoxyribose; D-Serine; DTMP; DUMP; Deoxyuridine; 1-deoxy-D-xylulose; (enterobacterial common antigen)x4 core oligosaccharide lipid A; Phosphoethanolamine KDO(2)-lipid (A); D-Galacturonate; Hexadecanoate (n-C16:0); Hexadecenoate (n-C16:1); Octadecanoate (n-C18:0); Octadecenoate (n-C18:1); Tetradecanoate (n-C14:0); Ethanolamine; Ethanesulfonate.

Boundary reactions, extracellular space, both ways: Ethanol; H2; D-Fructose 6-phosphate; Formaldehyde; Fe2+; Ferric 2,3-dihydroxybenzoylserine; Enterochelin; Fe-enterobactin; Ferroxamine; Ferroxamine minus Fe(3); Formamide; D-Fructose; D-Fructuronate; L-Fucose; Fumarate; D-Glucose 1-phosphate; Sn-Glycero-3-phosphocholine; Sn-Glycero-3-phosphoethanolamine; Glycerophosphoglycerol; Sn-Glycero-3-phospho-1-inositol; Glycerophosphoserine; D-Glucose 6-phosphate; Alpha-D-Galactose 1-phosphate; D-Galactose; Beta D-Galactose; L-Galactonate; D-Galactonate; D-Galactarate; Galactitol; D-Glucosamine 6-phosphate; D-Glucosamine; GDP; Reduced glutathione; D-Gluconate; D-Glucarate; D-Glucuronate 1-phosphate; D-Glucuronate; Glycerol 3-phosphate; D-Glyceraldehyde; Glycine betaine; Glycerol 2-phosphate; (R)-Glycerate; Glycolate; Glycerol; GMP; Guanosine; Hydrogen peroxide; GTP; Guanine; Hydrogen sulfide; 3-hydroxycinnamic acid; Hexanesulfonate; L-Histidine; L-Homoserine; 4-Hydroxyphenylacetate; 3-(3-hydroxy-phenyl)propionate; Hydroquinone; Hypoxanthine; Hexanoate (n-C6:0); Taurine; Isocitrate; L-Isoleucine; IMP; Indole; Myo-Inositol; Isethionic acid; KDO(2)-lipid IV(A); Lactose; L-alanine-D-glutamate; L-alanine-L-glutamate; KDO(2)-lipid (A); Hepta-acylated core oligosaccharide lipid A (E. coli); Hepta-acylated KDO(2)-lipid (A); Lipoate; L-Lactate; L-Lyxose; D-Malate; Maltohexaose; Maltopentaose; Maltotetraose; D-Mannose 6-phosphate; D-Mannose; 2(alpha-D-Mannosyl)-D-glycerate; Melibiose; L-Methionine; L-Methionine Sulfoxide; L-methionine-R-sulfoxide; D-Mannitol; Molybdate; Methanesulfonate; Nitrous oxide; Nitrogen; Nicotinate; NMN; Nitrite; UMP; N Ribosylnicotinamide C11H15N2O5; Nitrate; Nitric oxide; Uridine; Oxaloacetate; Octanoate (n-C8:0); Orotate; Phenylacetaldehyde; Phenylacetic acid; Phenethylamine; (R)-Pantothenate; Propanal; Propionate (n-C3:0); Phenylpropanoate; Phosphonate; L-Prolinylglycine; O-Phospho-L-serine; Putrescine; Pyridoxamine; Pyridoxine; Pyridoxal; Pyruvate; Quinate; UDPglucose; Sulfate; Urate; L-Tryptophan; L-Tyrosine; L-Valine; Alpha-D-Ribose 5-phosphate; Raffinose; Spermidine; Thiocyanate; UDPgalactose; Urea; D-Ribose; L-Rhamnose; Salmochelin-S4-Fe-III; Salmochelin-S4; D-Sorbitol; Shikimate; Sulfite; Sulfur; Sucrose; Sulfoacetate; D-tartrate; L-tartrate; Tetrathionate; Thiamin; Thymidine; Thymine; L-Threonine O-3-phosphate; Trimethylamine; Trimethylamine N-oxide.

Boundary reactions, extracellular space, both ways: Toluene; Trehalose; Thiosulfate; Tetradecenoate (n-C14:1); Tyramine; Phosphotyrosine; UDP-N-acetyl-D-glucosamine; UDP-N-acetyl-D-galactosamine; UDP-D-glucuronate; Uracil; Xanthine; Xanthosine 5'-phosphate; Xanthosine; D-Xylose; L-Xylulose.

Boundary reactions, cytosol, leaves the system: 2-Octaprenyl-6-hydroxyphenol; 4-Hydroxy-benzyl alcohol; 5'-deoxyribose; Bis-molybdopterin guanine dinucleotide; Heme O; Lipoate (protein bound); (2R,4S)-2-methyl-2,3,3,4-tetrahydroxytetrahydrofuran; Siroheme.